Protein modification > phosphorylation > CMGC protein kinase superfamily
Lonicera japonica, MapMan bin assignment (PLAZA 5.0)

Identifier: 18.4.3
Parent bin: Protein modification > phosphorylation
Child terms with annotated genes: Protein modification > phosphorylation > CMGC protein kinase superfamily > CDK protein kinase families (27); Protein modification > phosphorylation > CMGC protein kinase superfamily > protein kinase (CLK/LAMMER) (4); Protein modification > phosphorylation > CMGC protein kinase superfamily > protein kinase (DYRK) (6); Protein modification > phosphorylation > CMGC protein kinase superfamily > protein kinase (GSK) (12); Protein modification > phosphorylation > CMGC protein kinase superfamily > protein kinase (SRPK) (4); Protein modification > phosphorylation > CMGC protein kinase superfamily > protein kinase (MAPK) (16); Protein modification > phosphorylation > CMGC protein kinase superfamily > protein kinase (RCK) (2); Protein modification > phosphorylation > CMGC protein kinase superfamily > protein kinase (STN) (2); Protein modification > phosphorylation > CMGC protein kinase superfamily > CK-II protein kinase heterodimer (12)

Protein modification > phosphorylation > CMGC protein kinase superfamily > CDK protein kinase families (27):
Lj4C435G7, Lj3A812T70, Lj5A271T97, Lj7C382T10, Lj2C549T2, Lj4A455G36, Lj6A822G89, Lj5A107T97, Lj5A91T50, Lj1A720T31, Lj9A468T57, Lj2C569G2, Lj4A114T79, Lj9A700T91, Lj5A154G73, Lj4C703T1, Lj5C97G7, Lj8A569T40, Lj2A54T80, Lj9A674G33, Lj3C1065G6, Lj2A947T46, Lj1C843G4, Lj4A861T44, Lju41C8G7,
Lj9C483T8, Lj8A156T79

Protein modification > phosphorylation > CMGC protein kinase superfamily > protein kinase (CLK/LAMMER) (4):
- Lj2A101G53
- Lj3C1061G3
- Lj7C709T6
- Lj9A441T90

Protein modification > phosphorylation > CMGC protein kinase superfamily > protein kinase (DYRK) (6):
- Lj1A956T12
- Lj3A1017G50
- Lj3C883G2
- Lj5A165T81
- Lj6A761T52
- Lj9C414T18

Protein modification > phosphorylation > CMGC protein kinase superfamily > protein kinase (GSK) (12):
- Lj3C570T5
- Lj9A578T63
- Lj2C319T11
- Lj5A322T67
- Lj8C100G9
- Lj1C678T11
- Lj1A11T71
- Lj1A679G19
- Lj7A518T103
- Lj3C558G8
- Lj7A594T52
- Lj5A267T75

Protein modification > phosphorylation > CMGC protein kinase superfamily > protein kinase (SRPK) (4):
Lj1A217G36 Lj2A998T25 Lj2C500T13 Lj4A237G65

Protein modification > phosphorylation > CMGC protein kinase superfamily > protein kinase (MAPK) (16):
- Lj1C619T3
- Lj2A1039T66
- Lj2A1044T64
- Lj2A458G63
- Lj3A871G42
- Lj4A208T82
- Lj4A34T50
- Lj5C155G9
- Lj6A255G25
- Lj6A265G33
- Lj6A663T87
- Lj7A509T110
- Lj8C145T3
- Lj8C217T2
- Lj9A421G92
- Lj9C587G15

Protein modification > phosphorylation > CMGC protein kinase superfamily > protein kinase (RCK) (2):
Lj1A90T43, Lj8A336G52

Protein modification > phosphorylation > CMGC protein kinase superfamily > protein kinase (STN) (2):
- Lj3A1020T56
- Lj3A940T64

Protein modification > phosphorylation > CMGC protein kinase superfamily > CK-II protein kinase heterodimer (12):
Lj2A253T53, Lj4A160G58, Lj4A161G34, Lj4A68T49, Lj7A550G17, Lj7A88T35, Lj7A92G9, Lj8A286G48, Lj8A50G57, Lj8C279G6, Lj9A525G26, Lj9A552T70
